EMBL GEMs Thermus amyloliquefaciens YIM 77409: Galactose metabolism
Organism: Thermus amyloliquefaciens YIM 77409
4 reactions and 1 gene.
The model file names no subsystems; reactions are grouped by the subsystem or pathway that their identifiers have in BiGG, VMH, KEGG or MetaCyc, so a group may be only a fragment of its pathway.

1. Galactose 1 phosphate uridylyltransferase, EC 2.7.7.64
   Alpha-D-Galactose 1-phosphate + H+ + UTP <-> Diphosphate + UDPgalactose  (cytosol)
   Genes: WP_038057742.1

2. Raffinose galactohydrolase, EC 3.2.1.22
   H2O + Raffinose -> D-Galactose + Sucrose  (cytosol)

3. Beta-glucuronidase (tryptophanyl)
   H2O + Tryptophanyl-beta-D-glucuronide -> D-Glucuronate + H+ + L-Tryptophan  (cytosol)

4. Glucuronosyltransferase (tryptophanyl)
   L-Tryptophan + UDP-D-glucuronate <-> UDP + Tryptophanyl-beta-D-glucuronide  (cytosol)